A KEGG organism pathway
Organism: Ancylobacter novellus (Prokaryotes > Bacteria > Alphaproteobacteria > Ancylobacter)
Derived from the reference map by orthology, which does not show that the pathway is active here.

## Interactions and regulation (reference wiring, genes placed by orthology)
- Key: -> activation, -| inhibition, => induced expression, =| repressed expression, --- binding, -+- dissociation, ..> indirect effect, -/- lost interaction, ... state change.
- Snov_1990 [cheA] -> Snov_1991 [cheB] (phosphorylation)
- D-Ribose -> Snov_3556 [rbsB]/Snov_3671 [rbsB]
- Dipeptide -> Snov_0800 [dppA]

## Genes
- Snov_1987: MCP methyltransferase, CheR-type [K00575; EC 2.1.1.80]
- Snov_3064: OmpA/MotB domain protein [K02557]
- Snov_1990: CheA signal transduction histidine kinase [K03407; EC 2.7.13.3]
- Snov_1986: purine-binding chemotaxis protein CheW [K03408]
- Snov_1991: response regulator receiver modulated CheB methylesterase [K03412; EC 3.1.1.61, 3.5.1.44]
- Snov_3556: ABC ribose transporter, periplasmic solute-binding protein [K10439]
- Snov_3671: conserved hypothetical protein [K10439]
- Snov_0800: extracellular solute-binding protein family 5 [K12368]

Name of this pathway: Bacterial chemotaxis - Ancylobacter novellus
KEGG pathway sno02030
Class: Cellular Processes > Cell motility

Chemotaxis is the process by which cells sense chemical gradients in their environment and then move towards more favorable conditions. In chemotaxis, events at the receptors control autophosphorylation of the CheA histidine kinase, and the phosphohistidine is the substrate for the response regulator CheY, which catalyzes the transfer of the phosphoryl group to a conserved aspartate. The resulting CheY-P can interact with the switch mechanism in the motor. This interaction causes a change in behavior, such as in direction or speed of rotation of flagella.
